Streptomyces albus J1074
========================

Carbohydrate-active enzymes of this genome, by CAZy family (locus or protein name [GenBank protein]).
Taxonomy ID: 457425
Lineage: cellular organisms; Bacteria; Bacillati; Actinomycetota; Actinomycetes; Kitasatosporales; Streptomycetaceae; Streptomyces; Streptomyces albus
Glycoside Hydrolases (GH) in 73 proteins; GlycosylTransferases (GT) in 47 proteins; Polysaccharide Lyases (PL) in 1 proteins; Carbohydrate Esterases (CE) in 7 proteins; Auxiliary Activitys (AA) in 3 proteins; Carbohydrate-Binding Modules (CBM) in 29 proteins

GH1
  XNR_1973 [AGI88351.1]
  XNR_3888 [AGI90223.1]
  XNR_4170 [AGI90504.1]
  XNR_5608 [AGI91914.1]
GH2
  XNR_0517 [AGI86919.1]
GH2+CBM42
  XNR_1682 [AGI88068.1]
GH3
  XNR_0159 [AGI86564.1]
  XNR_4229 [AGI90561.1]
  XNR_4506 [AGI90829.1]
  XNR_1570 [AGI87958.1]
GH4
  XNR_4287 [AGI90618.1]
  XNR_4398 [AGI90724.1]
GH6
  XNR_1420 [AGI87809.1]
  XNR_1746 [AGI88129.1]
GH6+CBM3
  XNR_2215 [AGI88588.1]
GH13
  XNR_0732 [AGI87134.1]
  XNR_0735 [AGI87137.1]
  XNR_1030 [AGI87429.1]
  XNR_1394 [AGI87783.1]
  XNR_1395 [AGI87784.1]
  XNR_4647 [AGI90969.1]
GH13+CBM20
  XNR_4649 [AGI90971.1]
GH15
  XNR_0954 [AGI87353.1]
  XNR_5047 [AGI91364.1]
GH16
  XNR_0230 [AGI86634.1]
GH18
  XNR_1171 [AGI87565.1]
  XNR_4092 [AGI90426.1]
  XNR_5416 [AGI91725.1]
GH19
  XNR_0842 [AGI87241.1]
GH20
  XNR_1837 [AGI88218.1]
  XNR_3938 [AGI90273.1]
GH23
  XNR_3237 [AGI89580.1]
GH25
  XNR_0208 [AGI86613.1]
  XNR_1509 [AGI87897.1]
  XNR_1378 [AGI87767.1]
GH32
  XNR_0618 [AGI87020.1]
  XNR_0623 [AGI87025.1]
GH39
  XNR_5098 [AGI91415.1]
GH43
  XNR_1485 [AGI87873.1]
GH46
  XNR_0630 [AGI87032.1]
  XNR_4855 [AGI91177.1]
GH63
  XNR_4446 [AGI90772.1]
GH64
  XNR_0320 [AGI86723.1]
GH65+CBM32
  XNR_1712 [AGI88098.1]
GH77
  XNR_4294 [AGI90625.1]
GH81
  XNR_0794 [AGI87193.1]
GH84
  XNR_2089 [AGI88465.1]
GH84+CBM32
  XNR_4292 [AGI90623.1]
GH87
  XNR_0892 [AGI87291.1]
GH114
  XNR_0841 [AGI87240.1]
GH171
  XNR_5126 [AGI91443.1]
GH176
  XNR_4445 [AGI90771.1]
GH178
  XNR_4565 [AGI90887.1]
GH183
  XNR_3941 [AGI90276.1]
GH184
  XNR_1669 [AGI88055.1]
GH193
  XNR_5747 [AGI92053.1]
GHnc
  XNR_0923 [AGI87322.1]
  XNR_4117 [AGI90451.1]
  XNR_4557 [AGI90879.1]
  XNR_4880 [AGI91201.1]
  XNR_5017 [AGI91338.1]
GHnc+CBM50
  XNR_2006 [AGI88383.1]
  XNR_2007 [AGI88384.1]
  XNR_5067 [AGI91384.1]
  XNR_5638 [AGI91944.1]
GT1
  XNR_5867 (FscMI) [AGI92170.1]
  XNR_0591 [AGI86993.1]
  XNR_0601 [AGI87003.1]
  XNR_4394 [AGI90720.1]
GT2
  XNR_3944 [AGI90279.1]
  XNR_1422 [AGI87811.1]
  XNR_1744 [AGI88127.1]
  XNR_1871 [AGI88252.1]
  XNR_1874 [AGI88255.1]
  XNR_1920 [AGI88298.1]
  XNR_2445 [AGI88817.1]
  XNR_2589 [AGI88958.1]
  XNR_3169 [AGI89512.1]
  XNR_3959 [AGI90294.1]
  XNR_5103 [AGI91420.1]
  XNR_5421 [AGI91730.1]
GT4
  XNR_5328 [AGI91637.1]
  XNR_0975 [AGI87374.1]
  XNR_1872 [AGI88253.1]
  XNR_3380 [AGI89722.1]
  XNR_4563 [AGI90885.1]
  XNR_5044 [AGI91361.1]
  XNR_5068 [AGI91385.1]
  XNR_0319 (fragment) [AGI86722.1]
  XNR_1629 [AGI88015.1]
  XNR_4748 [AGI91070.1]
GT20
  XNR_2398 [AGI88770.1]
GT28
  XNR_4795 [AGI91117.1]
GT35
  XNR_1392 [AGI87781.1]
GT39
  XNR_2092 [AGI88468.1]
GT51
  XNR_1770 [AGI88153.1]
  XNR_2736 [AGI89100.1]
  XNR_2983 [AGI89330.1]
  XNR_4127 [AGI90461.1]
GT81
  XNR_2397 [AGI88769.1]
GT87
  XNR_2362 [AGI88734.1]
  XNR_4365 [AGI90692.1]
  XNR_4556 [AGI90878.1]
GT119
  XNR_4794 [AGI91116.1]
  XNR_4338 [AGI90666.1]
  XNR_3039 [AGI89384.1]
  XNR_1495 [AGI87883.1]
GTnc
  XNR_0275 [AGI86678.1]
  XNR_1873 [AGI88254.1]
  XNR_3092 [AGI89436.1]
  XNR_5102 [AGI91419.1]
PL31
  XNR_4884 [AGI91205.1]
CE1
  XNR_4291 [AGI90622.1]
CE4
  XNR_1510 [AGI87898.1]
  XNR_5654 [AGI91960.1]
CE4+GT2
  XNR_1853 [AGI88234.1]
CE9
  XNR_2407 [AGI88779.1]
CE14
  XNR_4046 [AGI90381.1]
  XNR_1686 [AGI88072.1]
AA10
  XNR_1740 [AGI88124.1]
  XNR_2409 [AGI88781.1]
  XNR_5093 [AGI91410.1]
CBM2+GH18
  XNR_1457 [AGI87846.1]
  XNR_1458 [AGI87847.1]
CBM6
  XNR_0389 [AGI86791.1]
  XNR_0897 [AGI87296.1]
CBM12
  XNR_4066 [AGI90401.1]
  XNR_4067 [AGI90402.1]
CBM13
  XNR_3656 [AGI89995.1]
CBM32+CBM32+CBM32+GH87
  XNR_4261 [AGI90592.1]
CBM32+GH55
  XNR_0889 [AGI87288.1]
CBM35
  XNR_5720 [AGI92026.1]
CBM48+GH13
  XNR_0731 [AGI87133.1]
  XNR_1384 [AGI87773.1]
  XNR_4650 [AGI90972.1]
  XNR_1397 [AGI87786.1]
CBM50
  XNR_0429 [AGI86831.1]
  XNR_0544 [AGI86946.1]
CBMnc
  XNR_0516 [AGI86918.1]
  XNR_0534 [AGI86936.1]
  XNR_4133 [AGI90467.1]
  XNR_4401 [AGI90727.1]